N(7)-methylguanine-tRNA biosynthesis in Thermohalobacter berrensis

Class: tRNA modification. Proteins placed by automatic annotation (unreviewed entries).

Member: tRNA (guanine(46)-N(7))-methyltransferase (EC 2.1.1.33). Genes: trmB (BET03_02730, A0A419T3W0)
  guanosine(46) in tRNA + S-adenosyl-L-methionine = N(7)-methylguanosine(46) in tRNA + S-adenosyl-L-homocysteine [RHEA:42708]
